Molybdopterin biosynthesis in Calypte anna

Class: Cofactor biosynthesis. Proteins placed by automatic annotation (unreviewed entries).

Member: molybdopterin molybdotransferase (EC 2.10.1.1); molybdopterin adenylyltransferase (EC 2.7.7.75). Genes: N300_01986 (A0A091HLU8)
  adenylyl-molybdopterin + molybdate = Mo-molybdopterin + AMP + H(+) [RHEA:35047]
  molybdopterin + ATP + H(+) = adenylyl-molybdopterin + diphosphate [RHEA:31331]
Member: cyclic pyranopterin monophosphate synthase (EC 4.6.1.17); GTP 3',8-cyclase (EC 4.1.99.22). Genes: N300_11367 (A0A091I6C9)
  (8S)-3',8-cyclo-7,8-dihydroguanosine 5'-triphosphate = cyclic pyranopterin phosphate + diphosphate [RHEA:49580]
  GTP + AH2 + S-adenosyl-L-methionine = (8S)-3',8-cyclo-7,8-dihydroguanosine 5'-triphosphate + 5'-deoxyadenosine + L-methionine + A + H(+) [RHEA:49576]
Other members. Genes: N300_11366 (A0A091I323)
